UDP-N-acetyl-alpha-D-glucosamine biosynthesis in Limosa lapponica baueri

Class: Nucleotide-sugar biosynthesis. Proteins placed by automatic annotation (unreviewed entries).

Sub-pathway: N-acetyl-alpha-D-glucosamine 1-phosphate from alpha-D-glucosamine 6-phosphate (route I)
Step 1 of 2: glucosamine-phosphate N-acetyltransferase (EC 2.3.1.4). Genes: llap_22537 (A0A2I0T046)
  D-glucosamine 6-phosphate + acetyl-CoA = N-acetyl-D-glucosamine 6-phosphate + CoA + H(+) [RHEA:10292]
